Purine and Pyrimidine Biosynthesis in Tropicibacter multivorans CECT 7557
Subsystem of EMBL GEMs Tropicibacter multivorans CECT 7557, a genome-scale metabolic model of Tropicibacter multivorans CECT 7557. It holds 20 reactions and 18 genes.
The model file names no subsystems; reactions are grouped by the subsystem or pathway that their identifiers have in BiGG, VMH, KEGG or MetaCyc, so a group may be only a fragment of its pathway.

reaction | equation | compartment | EC | gene rule | PMID
Adenylosuccinate synthase | L-Aspartate + GTP + IMP → N6-(1,2-Dicarboxyethyl)-AMP + GDP + 2 H+ + Phosphate | cytosol | 6.3.4.4 | WP_058289239.1 | -
Adenylsuccinate lyase | N6-(1,2-Dicarboxyethyl)-AMP ⇌ AMP + Fumarate | cytosol | 4.3.2.2 | WP_058291438.1 | -
Adenylosuccinate lyase | (S)-2-[5-Amino-1-(5-phospho-D-ribosyl)imidazole-4-carboxamido]succinate ⇌ 5-Amino-1-(5-Phospho-D-ribosyl)imidazole-4-carboxamide + Fumarate | cytosol | 4.3.2.2 | WP_058291438.1 | -
Phosphoribosylaminoimidazolecarboxamide formyltransferase | 10-Formyltetrahydrofolate + 5-Amino-1-(5-Phospho-D-ribosyl)imidazole-4-carboxamide ⇌ 5-Formamido-1-(5-phospho-D-ribosyl)imidazole-4-carboxamide + 5,6,7,8-Tetrahydrofolate | cytosol | 2.1.2.3 | WP_058290323.1 | -
IMP cyclohydrolase | H2O + IMP ⇌ 5-Formamido-1-(5-phospho-D-ribosyl)imidazole-4-carboxamide | cytosol | 3.5.4.10 | WP_058290323.1 | -
Phosphoribosylglycinamide formyltransferase | 10-Formyltetrahydrofolate + N1-(5-Phospho-D-ribosyl)glycinamide ⇌ N2-Formyl-N1-(5-phospho-D-ribosyl)glycinamide + H+ + 5,6,7,8-Tetrahydrofolate | cytosol | 2.1.2.2 | WP_058291681.1 | -
Phosphoribosylformylglycinamidine synthase | ATP + N2-Formyl-N1-(5-phospho-D-ribosyl)glycinamide + L-Glutamine + H2O → ADP + 2-(Formamido)-N1-(5-phospho-D-ribosyl)acetamidine + L-Glutamate + H+ + Phosphate | cytosol | 6.3.5.3 | WP_058291533.1 | -
Phosphoribosylaminoimidazole synthase | ATP + 2-(Formamido)-N1-(5-phospho-D-ribosyl)acetamidine → ADP + 5-amino-1-(5-phospho-D-ribosyl)imidazole + 2 H+ + Phosphate | cytosol | 6.3.3.1 | WP_058291680.1 | -
Aspartate carbamoyltransferase | L-Aspartate + Carbamoyl phosphate → N-Carbamoyl-L-aspartate + H+ + Phosphate | cytosol | 2.1.3.2 | WP_058288812.1 | -
Dihydroorotase | (S)-Dihydroorotate + H2O ⇌ N-Carbamoyl-L-aspartate + H+ | cytosol | 3.5.2.3 | WP_058288936.1 or WP_058290947.1 | -
CTP synthase (glutamine) | ATP + L-Glutamine + H2O + UTP → ADP + CTP + L-Glutamate + 2 H+ + Phosphate | cytosol | 6.3.4.2 | WP_058289234.1 | -
Dihydoorotic acid dehydrogenase (quinone8) | (S)-Dihydroorotate + Ubiquinone-8 → Orotate + Ubiquinol-8 | cytosol | - | - | -
Orotate phosphoribosyltransferase | Orotidine 5'-phosphate + Diphosphate ⇌ Orotate + 5-Phospho-alpha-D-ribose 1-diphosphate | cytosol | 2.4.2.10 | WP_058290946.1 | -
Glutamine phosphoribosyldiphosphate amidotransferase | L-Glutamine + H2O + 5-Phospho-alpha-D-ribose 1-diphosphate → L-Glutamate + Diphosphate + 5-Phospho-beta-D-ribosylamine | cytosol | 2.4.2.14 | WP_058290936.1 | -
Phosphoribosylglycinamide synthase | ATP + Glycine + 5-Phospho-beta-D-ribosylamine ⇌ ADP + N1-(5-Phospho-D-ribosyl)glycinamide + H+ + Phosphate | cytosol | 6.3.4.13 | WP_058289762.1 or WP_058291680.1 | -
IMP dehydrogenase | H2O + IMP + NAD+ → H+ + NADH + Xanthosine 5'-phosphate | cytosol | 1.1.1.205 | WP_058291818.1 | -
GMP synthase | ATP + Ammonium + Xanthosine 5'-phosphate → AMP + GMP + 2 H+ + Diphosphate | cytosol | 6.3.5.2 | WP_058291297.1 | -
GMP synthase | ATP + L-Glutamine + H2O + Xanthosine 5'-phosphate → AMP + L-Glutamate + GMP + 2 H+ + Diphosphate | cytosol | 6.3.5.2 | WP_058291297.1 or WP_058291769.1 | -
Orotidine-5'-phosphate decarboxylase | H+ + Orotidine 5'-phosphate → CO2 + UMP | cytosol | 4.1.1.23 | WP_058290707.1 | -
Phosphoribosylaminoimidazolesuccinocarboxamide synthase | 5-amino-1-(5-phospho-D-ribosyl)imidazole-4-carboxylate + L-Aspartate + ATP → (S)-2-[5-Amino-1-(5-phospho-D-ribosyl)imidazole-4-carboxamido]succinate + ADP + H+ + Phosphate | cytosol | 6.3.2.6 | WP_058291690.1 | -

Genes: WP_058291438.1, WP_058289239.1, WP_058290323.1, WP_058288812.1, WP_058289234.1, WP_058288936.1, WP_058290947.1, WP_058291681.1, WP_058290936.1, WP_058291297.1, WP_058291769.1, WP_058291818.1, WP_058290707.1, WP_058290946.1, WP_058289762.1, WP_058291680.1, WP_058291690.1, WP_058291533.1